Molybdopterin biosynthesis in Desulfotomaculum nigrificans CO-1-SRB

Genome GCF_000214435.1 (Clostridia); 10 of 12 orthologous groups present.

- ModA, ABC-type molybdate transport system, periplasmic component (COG0725): DESCA_RS02150 (WP_003542357.1, 271 aa), DESCA_RS08085 (WP_013810247.1, 264 aa)
- ModB, ABC-type molybdate transport system, permease component (COG4149): DESCA_RS08080 (WP_013810246.1, 223 aa)
- MoaA, GTP 3',8-cyclase MoaA (COG2896; EC 4.1.99.22): DESCA_RS08565 (WP_003545383.1, 325 aa)
- MoaC, Molybdenum cofactor biosynthesis enzyme MoaC (COG0315; EC 4.6.1.17): DESCA_RS08560 (WP_013810309.1, 164 aa)
- MoaD, Molybdopterin synthase sulfur carrier subunit MoaD (COG1977; EC 2.8.1.12): DESCA_RS08580 (WP_003545377.1, 78 aa), DESCA_RS10000 (WP_013810456.1, 77 aa)
- MobA, Molybdopterin-guanine dinucleotide biosynthesis protein A (COG0746; EC 2.7.7.77): DESCA_RS10630 (WP_282432125.1, 199 aa)
- MobB, Molybdopterin-guanine dinucleotide biosynthesis adapter protein (COG1763): DESCA_RS08550 (WP_234701938.1, 429 aa)
- ThiF, Molybdopterin biosynthesis adenylyltransferase (COG0476; EC 2.7.7.80): DESCA_RS00380 (WP_003540749.1, 202 aa), DESCA_RS08550 (WP_234701938.1, 429 aa)
- MoeA, Molybdopterin Mo-transferase (COG0303; EC 2.10.1.1): DESCA_RS02555 (WP_013809644.1, 409 aa), DESCA_RS02560 (WP_013809645.1, 644 aa), DESCA_RS08145 (WP_013810259.1, 339 aa)
- MoaB, Molybdopterin adenylyltransferase MoaB/MogA (COG0521; EC 2.7.7.75): DESCA_RS02575 (WP_003544417.1, 162 aa)
Not found in this genome: ModC (COG4148), MoaE (COG0314)
